Organism: Chara braunii
Source: MapMan bin assignment (PLAZA 5.0)

Hydroxy-tetrahydrodihydrodipicolinate synthase (1):
CBR_g48689

Hydroxy-tetrahydrodihydrodipicolinate reductase (1):
CBR_g41668

LL-diaminopimelate aminotransferase (1):
CBR_g3029

Diaminopimelate epimerase (1):
CBR_g29560

Diaminopimelate decarboxylase (2):
CBR_g46282, CBR_g46280

MapMan bin: Amino acid metabolism > biosynthesis > aspartate family > aspartate-derived amino acids > lysine
Identifier: 4.1.2.2.3
Parent bin: Amino acid metabolism > biosynthesis > aspartate family > aspartate-derived amino acids
Child terms with annotated genes: Amino acid metabolism > biosynthesis > aspartate family > aspartate-derived amino acids > lysine > hydroxy-tetrahydrodihydrodipicolinate synthase (1); Amino acid metabolism > biosynthesis > aspartate family > aspartate-derived amino acids > lysine > hydroxy-tetrahydrodihydrodipicolinate reductase (1); Amino acid metabolism > biosynthesis > aspartate family > aspartate-derived amino acids > lysine > LL-diaminopimelate aminotransferase (1); Amino acid metabolism > biosynthesis > aspartate family > aspartate-derived amino acids > lysine > diaminopimelate epimerase (1); Amino acid metabolism > biosynthesis > aspartate family > aspartate-derived amino acids > lysine > diaminopimelate decarboxylase (2)
